Isopentenyl diphosphate biosynthesis via DXP pathway in Bacteroides fluxus YIT 12057

Class: Isoprenoid biosynthesis. Proteins placed by automatic annotation (unreviewed entries).

Sub-pathway: isopentenyl diphosphate from 1-deoxy-D-xylulose 5-phosphate
Step 1 of 6: 1-deoxy-D-xylulose-5-phosphate reductoisomerase (EC 1.1.1.267). Genes: dxr (HMPREF9446_01252, F3PRA3)
  2-C-methyl-D-erythritol 4-phosphate + NADP(+) = 1-deoxy-D-xylulose 5-phosphate + NADPH + H(+) [RHEA:13717]
Step 2 of 6: 2-C-methyl-D-erythritol 4-phosphate cytidylyltransferase (EC 2.7.7.60). Genes: ispD (HMPREF9446_02454, F3PUI1)
  2-C-methyl-D-erythritol 4-phosphate + CTP + H(+) = 4-CDP-2-C-methyl-D-erythritol + diphosphate [RHEA:13429]
Step 3 of 6: 4-(cytidine 5'-diphospho)-2-C-methyl-D-erythritol kinase (EC 2.7.1.148). Genes: ispE (HMPREF9446_00475, F3PP35)
  4-CDP-2-C-methyl-D-erythritol + ATP = 4-CDP-2-C-methyl-D-erythritol 2-phosphate + ADP + H(+) [RHEA:18437]
Step 4 of 6: 2-C-methyl-D-erythritol 2,4-cyclodiphosphate synthase (EC 4.6.1.12). Genes: ispF (HMPREF9446_02134, F3PTS8)
  4-CDP-2-C-methyl-D-erythritol 2-phosphate = 2-C-methyl-D-erythritol 2,4-cyclic diphosphate + CMP [RHEA:23864]
Step 5 of 6: (E)-4-hydroxy-3-methylbut-2-enyl-diphosphate synthase (flavodoxin) (EC 1.17.7.3); (E)-4-hydroxy-3-methylbut-2-enyl-diphosphate synthase (ferredoxin) (EC 1.17.7.1). Genes: ispG (HMPREF9446_02980, F3PW47)
  (2E)-4-hydroxy-3-methylbut-2-enyl diphosphate + oxidized [flavodoxin] + H2O + 2 H(+) = 2-C-methyl-D-erythritol 2,4-cyclic diphosphate + reduced [flavodoxin] [RHEA:43604]
  (2E)-4-hydroxy-3-methylbut-2-enyl diphosphate + 2 oxidized [2Fe-2S]-[ferredoxin] + H2O = 2-C-methyl-D-erythritol 2,4-cyclic diphosphate + 2 reduced [2Fe-2S]-[ferredoxin] + H(+) [RHEA:26119]
Step 6 of 6: 4-hydroxy-3-methylbut-2-enyl diphosphate reductase (EC 1.17.7.4). Genes: ispH (HMPREF9446_01173, F3PR25)
  dimethylallyl diphosphate + 2 oxidized [2Fe-2S]-[ferredoxin] + H2O = (2E)-4-hydroxy-3-methylbut-2-enyl diphosphate + 2 reduced [2Fe-2S]-[ferredoxin] + 2 H(+) [RHEA:24825]
  isopentenyl diphosphate + 2 oxidized [2Fe-2S]-[ferredoxin] + H2O = (2E)-4-hydroxy-3-methylbut-2-enyl diphosphate + 2 reduced [2Fe-2S]-[ferredoxin] + 2 H(+) [RHEA:24488]
